1756150.10 (emmamglass/ProbioticsAndWomensHealth): Lysine degradation
Organism: Elizabethkingia ursingii
3 reactions and 3 genes.
The model file names no subsystems; reactions are grouped by the subsystem or pathway that their identifiers have in BiGG, VMH, KEGG or MetaCyc, so a group may be only a fragment of its pathway.
Gene identifiers with a prefix, such as ego:BBD34_00585, appear to be sequence matches in KEGG and can belong to other species.

reaction | equation | compartment | EC | gene rule | PMID
rxn17089_c: L-lysine 6-monooxygenase (NADPH) | L-Lysine + NADPH + O2 → N6-Hydroxy-L-lysine + H2O + NADP | cytosol | 1.14.13.59 | ego:BBD34_00585 | -
rxn23000_c: Crotonyl-Coa Reductase (Nad+) | NAD + Butyryl-CoA ⇌ NADH + H+ + Crotonyl-CoA | cytosol | 1.3.1.44, 1.3.8.1 | ego:BBD34_04120 | -
rxn01729_c: glutarate-semialdehyde:NAD+ oxidoreductase | 5-Oxopentanoate + H2O + NAD ⇌ Glutarate + NADH + 2 H+ | cytosol | 1.2.1.20 | ego:BBD34_11010 | -

Genes: ego:BBD34_00585, ego:BBD34_04120, ego:BBD34_11010